Organism: Corynebacterium pelargi. Proteins placed by automatic annotation (unreviewed entries).

Other members. Genes: entF (CPELA_09420, A0A410WB20)

Pathway: mycobactin biosynthesis (siderophore biosynthesis) in Corynebacterium pelargi.
